Tetrahydrofolate biosynthesis in Sinorhizobium medicae WSM419

Class: Cofactor biosynthesis. Proteins placed by automatic annotation (unreviewed entries).

Sub-pathway: 2-amino-4-hydroxy-6-hydroxymethyl-7,8-dihydropteridine diphosphate from 7,8-dihydroneopterin triphosphate
Step 3 of 4: dihydroneopterin aldolase (EC 4.1.2.25). Genes: Smed_1533 (A6U9P5)
  7,8-dihydroneopterin = 6-hydroxymethyl-7,8-dihydropterin + glycolaldehyde [RHEA:10540]

Sub-pathway: 7,8-dihydrofolate from 2-amino-4-hydroxy-6-hydroxymethyl-7,8-dihydropteridine diphosphate and 4-aminobenzoate
Step 1 of 2: dihydropteroate synthase (EC 2.5.1.15). Genes: Smed_1534 (A6U9P6)
  (7,8-dihydropterin-6-yl)methyl diphosphate + 4-aminobenzoate = 7,8-dihydropteroate + diphosphate [RHEA:19949]
Step 2 of 2: tetrahydrofolate synthase (EC 6.3.2.17). Genes: Smed_3240 (A6UEI4)
  (6S)-5,6,7,8-tetrahydrofolyl-(gamma-L-Glu)(n) + L-glutamate + ATP = (6S)-5,6,7,8-tetrahydrofolyl-(gamma-L-Glu)(n+1) + ADP + phosphate + H(+) [RHEA:10580]

Sub-pathway: 5,6,7,8-tetrahydrofolate from 7,8-dihydrofolate
Step 1 of 1: dihydrofolate reductase (EC 1.5.1.3). Genes: Smed_2019 (A6UB22)
  (6S)-5,6,7,8-tetrahydrofolate + NADP(+) = 7,8-dihydrofolate + NADPH + H(+) [RHEA:15009]

Not placed at a step:
Other members. Genes: Smed_1532 (A6U9P4)
